Alanine, aspartate and glutamate metabolism - Actinobaculum sp. 313
KEGG pathway actt00250
Organism: Actinobaculum sp. 313 (Prokaryotes > Bacteria > Actinomycetota > Actinobaculum)
Genes are placed on KEGG's reference pathway by orthology. The organism may not use every step.
Class: Metabolism > Amino acid metabolism

Reactions
Succinate semialdehyde => Succinate. Succinate semialdehyde + NAD+ + H2O <=> Succinate + NADH + H+ (R00713, EC 1.2.1.16). Catalysed by succinate-semialdehyde dehydrogenase / glutarate-semialdehyde dehydrogenase: gabD2 (DDD63_02375).
Succinate semialdehyde => Succinate. Succinate semialdehyde + NADP+ + H2O <=> Succinate + NADPH + H+ (R00714, EC 1.2.1.16, 1.2.1.79). Catalysed by succinate-semialdehyde dehydrogenase / glutarate-semialdehyde dehydrogenase: gabD2.
L-Glutamate <=> Ammonia + 2-Oxoglutarate. L-Glutamate + NADP+ + H2O <=> 2-Oxoglutarate + Ammonia + NADPH + H+ (R00248, EC 1.4.1.4). Catalysed by glutamate dehydrogenase (NADP+): DDD63_10320.
L-Glutamate => L-Glutamine. ATP + L-Glutamate + Ammonia <=> ADP + Orthophosphate + L-Glutamine (R00253, EC 6.3.1.2). Catalysed by glutamine synthetase: glnA (DDD63_07025), glnA (DDD63_07055), DDD63_02975.
L-Glutamine => Ammonia + L-Glutamate. L-Glutamine + H2O <=> L-Glutamate + Ammonia (R00256, EC 3.5.1.2, 6.3.5.5). Catalysed by carbamoyl-phosphate synthase large subunit: carB (DDD63_06035); phosphoribosylformylglycinamidine synthase subunit PurQ / glutaminase: DDD63_10335.
L-Glutamine => Carbamoyl phosphate. 2 ATP + L-Glutamine + HCO3- + H2O <=> 2 ADP + Orthophosphate + L-Glutamate + Carbamoyl phosphate (R00575, EC 6.3.5.5). Catalysed by carbamoyl-phosphate synthase large subunit: carB.
L-Glutamine => D-Glucosamine 6-phosphate. L-Glutamine + D-Fructose 6-phosphate <=> L-Glutamate + D-Glucosamine 6-phosphate (R00768, EC 2.6.1.16). Catalysed by glutamine---fructose-6-phosphate transaminase (isomerizing): glmS (DDD63_03850).
L-Aspartate <=> Oxaloacetate. L-Aspartate + 2-Oxoglutarate <=> Oxaloacetate + L-Glutamate (R00355, EC 2.6.1.1). Catalysed by aspartate aminotransferase: DDD63_03525.
L-Asparagine => L-Aspartate. L-Asparagine + H2O <=> L-Aspartate + Ammonia (R00485, EC 3.5.1.1). Catalysed by L-asparaginase: DDD63_11615.
N6-(1,2-Dicarboxyethyl)-AMP => Fumarate. N6-(1,2-Dicarboxyethyl)-AMP <=> Fumarate + AMP (R01083, EC 4.3.2.2). Catalysed by adenylosuccinate lyase: DDD63_11165.
L-Aspartate => N-Carbamoyl-L-aspartate. Carbamoyl phosphate + L-Aspartate <=> Orthophosphate + N-Carbamoyl-L-aspartate (R01397, EC 2.1.3.2). Catalysed by aspartate carbamoyltransferase catalytic subunit: DDD63_06020.
L-Aspartate => N-(L-Arginino)succinate. ATP + L-Citrulline + L-Aspartate <=> AMP + Diphosphate + N-(L-Arginino)succinate (R01954, EC 6.3.4.5). Catalysed by argininosuccinate synthase: DDD63_06525.
N-(L-Arginino)succinate => Fumarate. N-(L-Arginino)succinate <=> Fumarate + L-Arginine (R01086, EC 4.3.2.1). Catalysed by argininosuccinate lyase: argH (DDD63_06510).
